Teichoic acid biosynthesis - Elizabethkingia ursingii
KEGG pathway ego00552
Organism: Elizabethkingia ursingii (Prokaryotes > Bacteria > Bacteroidota > Elizabethkingia)
The steps and any description are KEGG's general ones. This genome's genes are matched to them by orthology.
Class: Metabolism > Glycan biosynthesis and metabolism

Teichoic acids (TAs) are a class of cell surface glycopolymers found in the cell wall of Gram-positive bacteria. They are anionic polymers consisting of glycerol phosphate (GroP) or ribitol phosphate (RboP) repeat units linked by phosphodiester bonds. There are two types of teichoic acids: wall teichoic acid (WTA), which is attached to peptidoglycan by a disaccharide linkage unit, and lipoteichoic acid (LTA), which is attached to the plasma membrane by the Glc-DAG anchor. The repat units of both WTA and LTA may further be modified by glycosyl residues and/or D-alanine esters, generating structural variations.

## Reactions
  di-trans,poly-cis-Undecaprenyl diphosphate => di-trans,poly-cis-Undecaprenyl phosphate. di-trans,poly-cis-Undecaprenyl diphosphate + H2O <=> di-trans,poly-cis-Undecaprenyl phosphate + Orthophosphate (R05627, EC 3.6.1.27). Catalysed by undecaprenyl-diphosphatase: BBD34_00205; undecaprenyl-diphosphatase: BBD34_19145.
  UDP-N-acetyl-D-glucosamine + di-trans,poly-cis-Undecaprenyl phosphate => N-Acetyl-alpha-D-glucosaminyl-diphospho-ditrans,octacis-undecaprenol. UDP-N-acetyl-D-glucosamine + di-trans,poly-cis-Undecaprenyl phosphate <=> N-Acetyl-alpha-D-glucosaminyl-diphospho-ditrans,octacis-undecaprenol + UMP (R12859, EC 2.7.8.33). Catalysed by UDP-GlcNAc:undecaprenyl-phosphate/decaprenyl-phosphate GlcNAc-1-phosphate transferase: BBD34_05865, BBD34_06105.
